L-phenylalanine degradation in Aplosporella prunicola CBS 121167

Class: Amino-acid degradation. Proteins placed by automatic annotation (unreviewed entries).

Sub-pathway: acetoacetate and fumarate from L-phenylalanine
Step 6 of 6: fumarylacetoacetase (EC 3.7.1.2). Genes: K452DRAFT_264588 (A0A6A6BQC1)
  4-fumarylacetoacetate + H2O = acetoacetate + fumarate + H(+) [RHEA:10244]

Not placed at a step:
Other members. Genes: K452DRAFT_325232 (A0A6A6BNB1), K452DRAFT_243586 (A0A6A6BQI3), K452DRAFT_315271 (A0A6A6BS09)
